Cellular respiration > pyruvate oxidation > mitochondrial pyruvate dehydrogenase complex > component E1 heterodimer
Zea mays, MapMan bin assignment (PLAZA 5.0)

Identifier: 2.2.1.1
Parent bin: Cellular respiration > pyruvate oxidation > mitochondrial pyruvate dehydrogenase complex
Child terms with annotated genes: Cellular respiration > pyruvate oxidation > mitochondrial pyruvate dehydrogenase complex > component E1 heterodimer > subunit alpha (3); Cellular respiration > pyruvate oxidation > mitochondrial pyruvate dehydrogenase complex > component E1 heterodimer > subunit beta (3)

Cellular respiration > pyruvate oxidation > mitochondrial pyruvate dehydrogenase complex > component E1 heterodimer > subunit alpha (3):
LOC100272256, LOC100283889, LOC732791

Cellular respiration > pyruvate oxidation > mitochondrial pyruvate dehydrogenase complex > component E1 heterodimer > subunit beta (3):
LOC541705, LOC542483, LOC542607
